Riboflavin biosynthesis in Baekduia soli

Class: Cofactor biosynthesis. Proteins placed by automatic annotation (unreviewed entries).

Sub-pathway: 2-hydroxy-3-oxobutyl phosphate from D-ribulose 5-phosphate
Step 1 of 1: 3,4-dihydroxy-2-butanone-4-phosphate synthase (EC 4.1.99.12); GTP cyclohydrolase II (EC 3.5.4.25). Genes: ribBA (FSW04_14425, A0A5B8UCP2)
  D-ribulose 5-phosphate = (2S)-2-hydroxy-3-oxobutyl phosphate + formate + H(+) [RHEA:18457]
  GTP + 4 H2O = 2,5-diamino-6-hydroxy-4-(5-phosphoribosylamino)-pyrimidine + formate + 2 phosphate + 3 H(+) [RHEA:23704]

Sub-pathway: 5-amino-6-(D-ribitylamino)uracil from GTP
Step 2 of 4: diaminohydroxyphosphoribosylaminopyrimidine deaminase (EC 3.5.4.26); 5-amino-6-(5-phosphoribosylamino)uracil reductase (EC 1.1.1.193). Genes: ribD (FSW04_14415, A0A5B8U688)
  2,5-diamino-6-hydroxy-4-(5-phosphoribosylamino)-pyrimidine + H2O + H(+) = 5-amino-6-(5-phospho-D-ribosylamino)uracil + NH4(+) [RHEA:21868]
  5-amino-6-(5-phospho-D-ribitylamino)uracil + NADP(+) = 5-amino-6-(5-phospho-D-ribosylamino)uracil + NADPH + H(+) [RHEA:17845]

Sub-pathway: riboflavin from 2-hydroxy-3-oxobutyl phosphate and 5-amino-6-(D-ribitylamino)uracil
Step 1 of 2: 6,7-dimethyl-8-ribityllumazine synthase (EC 2.5.1.78). Genes: ribH (FSW04_14430, A0A5B8U6T9)
  (2S)-2-hydroxy-3-oxobutyl phosphate + 5-amino-6-(D-ribitylamino)uracil = 6,7-dimethyl-8-(1-D-ribityl)lumazine + phosphate + 2 H2O + H(+) [RHEA:26152]
